Glyoxylate cycle in Sporisorium reilianum SRZ2

Class: Carbohydrate metabolism. Proteins placed by automatic annotation (unreviewed entries).

Sub-pathway: (S)-malate from isocitrate
Step 2 of 2: malate synthase (EC 2.3.3.9). Genes: sr14266 (E7A2G4)
  glyoxylate + acetyl-CoA + H2O = (S)-malate + CoA + H(+) [RHEA:18181]
